Pathway: Vitamin B6 metabolism - Pyrobaculum sp. WP30
KEGG pathway pyw00750
Organism: Pyrobaculum sp. WP30 (Prokaryotes > Archaea > Thermoproteota > Pyrobaculum)
The steps and any description are KEGG's general ones. This genome's genes are matched to them by orthology.
Class: Metabolism > Metabolism of cofactors and vitamins

## Reactions
D-Ribose 5-phosphate + D-Glyceraldehyde 3-phosphate + L-Glutamine => Pyridoxal phosphate. D-Ribose 5-phosphate + D-Glyceraldehyde 3-phosphate + L-Glutamine <=> Pyridoxal phosphate + L-Glutamate + 3 H2O + Orthophosphate (R10089, EC 4.3.3.6). Catalysed by pyridoxal 5'-phosphate synthase pdxS subunit: PYWP30_00448; pyridoxal 5'-phosphate synthase pdxT subunit: PYWP30_00449.
O-Phospho-4-hydroxy-L-threonine => 4-Hydroxy-L-threonine. O-Phospho-4-hydroxy-L-threonine + H2O <=> 4-Hydroxy-L-threonine + Orthophosphate (R05086, EC 4.2.3.1). Catalysed by threonine synthase: PYWP30_01979.

## Modules complete in this genome
Pyridoxal phosphate biosynthesis, R5P + glyceraldehyde-3P + glutamine => pyridoxal-P (M00916)
